Aminosugar metabolism in Neisseria shayeganii 871
Subsystem of AGORA2 Neisseria shayeganii 871, a genome-scale metabolic model of Neisseria shayeganii 871, version 2.01. It holds 5 reactions and 5 genes.
Reactions are grouped by the subsystem they have in other AGORA2 strains.

reaction | equation | compartment | EC | gene rule | PMID
Glutamine-Fructose-6-Phosphate Transaminase | D-Fructose 6-phosphate + L-glutamine => D-Glucosamine 6-phosphate + L-glutamate | cytoplasm | 2.6.1.16 | HMPREF9371_RS10505 | -
UDP-N-Acetylglucosamine Diphosphorylase | N-Acetyl-D-glucosamine 1-phosphate + proton + UTP => Diphosphate + UDP-N-acetyl-alpha-D-glucosamine(2-) | cytoplasm | 2.7.7.23 | HMPREF9371_RS06630 and HMPREF9371_RS06630 | -
UDP-N-Acetylglucosamine 4-Epimerase | UDP-N-acetyl-alpha-D-glucosamine(2-) <=> UDP-N-acetyl-D-galactosamine(2-) | cytoplasm | 5.1.3.7 | HMPREF9371_RS04275 | -
UDP-N-acetylglucosamine acyltransferase | (R)-3-Hydroxytetradecanoyl-[acyl-carrier protein] + UDP-N-acetyl-alpha-D-glucosamine(2-) <=> acyl carrier protein + UDP-3-O-(3-hydroxytetradecanoyl)-N-acetylglucosamine | cytoplasm | 2.3.1.129 | HMPREF9371_RS06205 | -
UDP-N-acetylglucosamine 1-carboxyvinyltransferase (EC 2.5.1.7) | Phosphoenolpyruvate + UDP-N-acetyl-alpha-D-glucosamine(2-) <=> hydrogenphosphate + UDP-N-acetyl-3-O-(1-carboxyvinyl)-D-glucosamine | cytoplasm | 2.5.1.7 | HMPREF9371_RS05945 | -